Organism: Aquibium carbonis. Proteins placed by automatic annotation (unreviewed entries).

Sub-pathway: isocitrate from oxaloacetate
Step 1 of 2: citrate synthase (unknown stereospecificity) (EC 2.3.3.16); citrate (Si)-synthase (EC 2.3.3.1). Genes: gltA (EJC49_12880, A0A3R9Y981)
  oxaloacetate + acetyl-CoA + H2O = citrate + CoA + H(+) [RHEA:16845]
Step 2 of 2: aconitate hydratase (EC 4.2.1.3); 2-methylisocitrate dehydratase (EC 4.2.1.99). Genes: acnA (EJC49_00820, A0A3R9YB31)
  citrate = D-threo-isocitrate [RHEA:10336]
  (2S,3R)-3-hydroxybutane-1,2,3-tricarboxylate = 2-methyl-cis-aconitate + H2O [RHEA:17941]

Sub-pathway: succinate from succinyl-CoA (ligase route)
Step 1 of 1: succinate--CoA ligase (ADP-forming) (EC 6.2.1.5); succinate--CoA ligase (GDP-forming) (EC 6.2.1.4). Genes: sucD (EJC49_00710, A0A429Z3F1)
  succinate + ATP + CoA = succinyl-CoA + ADP + phosphate [RHEA:17661]
  GTP + succinate + CoA = succinyl-CoA + GDP + phosphate [RHEA:22120]
Step 1 of 1: succinate--CoA ligase (ADP-forming) (EC 6.2.1.5); succinate--CoA ligase (GDP-forming) (EC 6.2.1.4); malate--CoA ligase (EC 6.2.1.9). Genes: sucC (EJC49_00730, A0A429Z3J8)
  succinate + ATP + CoA = succinyl-CoA + ADP + phosphate [RHEA:17661]
  GTP + succinate + CoA = succinyl-CoA + GDP + phosphate [RHEA:22120]
  (S)-malate + ATP + CoA = (S)-malyl-CoA + ADP + phosphate [RHEA:26193]

Sub-pathway: fumarate from succinate (eukaryal route)
Step 1 of 1: succinate dehydrogenase (EC 1.3.5.1). Genes: EJC49_01225 (A0A3S0GBZ7), EJC49_01240 (A0A429Z3X5)
  a quinone + succinate = fumarate + a quinol [RHEA:40523]

Sub-pathway: (S)-malate from fumarate
Step 1 of 1: fumarate hydratase (EC 4.2.1.2). Genes: fumC (EJC49_07580, A0A3R9YGC4)
  (S)-malate = fumarate + H2O [RHEA:12460]

Not placed at a step:
Other members. Genes: EJC49_20965 (A0A3R9Y515), EJC49_19585 (A0A3R9Y5G9), sdhD (EJC49_01220, A0A3S0AC55), EJC49_19935 (A0A429YT88)

Pathway: tricarboxylic acid cycle (carbohydrate metabolism) in Aquibium carbonis.
